Rit2
Organism: Mus musculus (translated from human by orthology)
Evidence: text mining, prediction, high-throughput screens or automatic expansion of pathway diagrams; not curated as such by hand
Identifier: P70425
Protein name: GTP-binding protein Rit2

Text-mined or predicted regulation:
- Transcription factors without a cited paper, each regulates transcription of Rit2: Ctcf, E2f1, Foxa1, Gata3, Prdm14, Runx1, Tfap2c [PAZAR, DoRothEA confidence D]; Eomes, Klf3, Onecut1 [ReMap, DoRothEA confidence D]; Gata2 [PAZAR, ReMap, DoRothEA confidence B]; Hoxb13 [JASPAR, ReMap, DoRothEA confidence C]